CTP biosynthesis via de novo pathway in Basilea psittacipulmonis DSM 24701

Class: Pyrimidine metabolism. Proteins placed by automatic annotation (unreviewed entries).

Sub-pathway: UDP from UMP (UMPK route)
Step 1 of 1: UMP kinase (EC 2.7.4.22). Genes: pyrH (IX83_04310, A0A077DEP2)
  UMP + ATP = UDP + ADP [RHEA:24400]

Sub-pathway: CTP from UDP
Step 2 of 2: CTP synthase (glutamine hydrolyzing) (EC 6.3.4.2). Genes: pyrG (IX83_07300, A0A077DJ14)
  UTP + L-glutamine + ATP + H2O = CTP + L-glutamate + ADP + phosphate + 2 H(+) [RHEA:26426]
  UTP + NH4(+) + ATP = CTP + ADP + phosphate + 2 H(+) [RHEA:16597]
  L-glutamine + H2O = L-glutamate + NH4(+) [RHEA:15889]
